Organism: Winogradskyella endarachnes. Proteins placed by automatic annotation (unreviewed entries).

Sub-pathway: protein N(6)-(lipoyl)lysine from octanoyl-[acyl-carrier-protein]
Step 1 of 2: lipoyl(octanoyl) transferase (EC 2.3.1.181). Genes: lipB (GN138_10740, A0A6L6UDB9)
  octanoyl-[ACP] + L-lysyl-[protein] = N(6)-octanoyl-L-lysyl-[protein] + holo-[ACP] + H(+) [RHEA:17665]
Step 2 of 2: lipoyl synthase (EC 2.8.1.8). Genes: lipA (GN138_05895, A0A6L6U7H7)
  [[Fe-S] cluster scaffold protein carrying a second [4Fe-4S](2+) cluster] + N(6)-octanoyl-L-lysyl-[protein] + 2 oxidized [2Fe-2S]-[ferredoxin] + 2 S-adenosyl-L-methionine + 4 H(+) = [[Fe-S] cluster scaffold protein] + N(6)-[(R)-dihydrolipoyl]-L-lysyl-[protein] + 4 Fe(3+) + 2 hydrogen sulfide + 2 5'-deoxyadenosine + 2 L-methionine + 2 reduced [2Fe-2S]-[ferredoxin] [RHEA:16585]

Pathway: protein lipoylation via endogenous pathway (protein modification) in Winogradskyella endarachnes.
